pyruvate decarboxylation to acetyl CoA

Organism: Panicum virgatum
Source: SwitchgrassCyc enzyme list, placed on PMN pathways by enzyme name (computationally predicted pathway/genome database)

Reactions in order:
1. coenzyme A + a [pyruvate dehydrogenase E2 protein] N6-S-acetyldihydrolipoyl-L-lysine => acetyl-CoA + a [pyruvate dehydrogenase E2 protein] N6-dihydrolipoyl-L-lysine (EC 2.3.1.12; RXN0-1133)
   enzyme: lipoate acetyltransferase, encoded by Pavir.6NG137700, Pavir.1NG003100, Pavir.2KG297000, Pavir.5NG077100, Pavir.9KG404749, Pavir.3NG073280, Pavir.6KG269100, Pavir.3KG054200, Pavir.1KG006200, Pavir.9NG064823, Pavir.2NG321600
   follows step 3
2. a [pyruvate dehydrogenase E2 protein] N6-dihydrolipoyl-L-lysine + NAD+ => a [pyruvate dehydrogenase E2 protein] N6-lipoyl-L-lysine + NADH + H+ (EC 1.8.1.4; RXN0-1132)
   enzyme: dihydrolipoamide dehydrogenase, encoded by Pavir.8KG072600, Pavir.5NG346200, Pavir.5NG341900, Pavir.3NG248591, Pavir.3NG220375, Pavir.3KG220454, Pavir.3KG173800, Pavir.5KG256200, Pavir.8NG050700, Pavir.5KG260300
3. pyruvate + a [pyruvate dehydrogenase E2 protein] N6-lipoyl-L-lysine + H+ => a [pyruvate dehydrogenase E2 protein] N6-S-acetyldihydrolipoyl-L-lysine + CO2 (EC 1.2.4.1; RXN0-1134)
   enzyme: pyruvate:[dihydrolipoyllysine-residue acetyltransferase]-lipoyllysine 2-oxidoreductase, encoded by Pavir.2NG424600, Pavir.4KG192300, Pavir.2KG203311, Pavir.6NG332200, Pavir.1NG535300, Pavir.3NG277500, Pavir.9KG379366, Pavir.9KG071700, Pavir.6KG383054, Pavir.3KG548100, Pavir.1KG511300, Pavir.9NG185500, Pavir.9NG022973, Pavir.4NG109400

Genes (35): Pavir.6NG137700, Pavir.1NG003100, Pavir.2KG297000, Pavir.5NG077100, Pavir.9KG404749, Pavir.3NG073280, Pavir.6KG269100, Pavir.3KG054200, Pavir.1KG006200, Pavir.9NG064823, Pavir.2NG321600, Pavir.8KG072600, Pavir.5NG346200, Pavir.5NG341900, Pavir.3NG248591, Pavir.3NG220375, Pavir.3KG220454, Pavir.3KG173800, Pavir.5KG256200, Pavir.8NG050700, Pavir.5KG260300, Pavir.2NG424600, Pavir.4KG192300, Pavir.2KG203311, Pavir.6NG332200, Pavir.1NG535300, Pavir.3NG277500, Pavir.9KG379366, Pavir.9KG071700, Pavir.6KG383054, Pavir.3KG548100, Pavir.1KG511300, Pavir.9NG185500, Pavir.9NG022973, Pavir.4NG109400

Identifier: PYRUVDEHYD-PWY
Synonyms: pyruvate dehydrogenase complex; acetyl-CoA biosynthesis I (pyruvate dehydrogenase complex); pyruvic acid decarboxylation to acetyl CoA; pyruvate dehydrogenase system
Pathway class: Acetyl-CoA Biosynthesis; Carboxylic Acid Degradation
Part of: superpathway of acetyl-CoA biosynthesis; superpathway of cytosolic glycolysis (plants), pyruvate dehydrogenase and TCA cycle
Linked pathways: pyruvate -> Glycolysis; acetyl-CoA -> TCA cycle
Evidence in the reference record: experimental

Summary (from the reference record of this pathway):
General Information: 2-Oxo acid dehydrogenase complexes convert 2-oxo acids to the corresponding acyl-CoA derivatives in an irreversible reaction. Five members of this family are known at present, including the pyruvate dehydrogenase complex, the 2-oxoglutarate dehydrogenase complex, the branched-chain α-keto acid dehydrogenase complex, the glycine dehydrogenase complex, and the acetoin dehydrogenase complex. The 2-oxo acid dehydrogenase complexes share a common structure. They consist of three main components, namely a 2-oxo acid dehydrogenase (E1), a dihydrolipoamide acyltransferase (E2), and dihydrolipoamide dehydrogenase (E3). Plants have two forms of pyruvate dehydrogenase complex, one in the plastid and the other in the mitochondrion. The two complexes have distinct physiological roles. The plastid pyruvate dehydrogenase complex provides the main acetyl-CoA source for de novo fatty acid biosynthesis (fatty acid biosynthesis initiation I). The mitochondrial complex provides acetyl-CoA for the TCA cycle II (plants and fungi) cycle and NADH for oxidative phosphorylation. Both complexes are feedback inhibited by acetyl-CoA and NADH. However the two complexes differ in other aspects of enzyme characteristics. The mitochondrial complex but not the plastid one is regulated by phosphorylation. The plastid complex requires higher Mg2+ concentration and more alkaline pH for maximal enzyme activity [PMID 12631264].
